# Nicotinate and nicotinamide metabolism - Aciduliprofundum sp. MAR08-339
KEGG pathway acf00760
Organism: Aciduliprofundum sp. MAR08-339 (Prokaryotes > Archaea > Thermoplasmatota > Aciduliprofundum)
The steps and any description are KEGG's general ones. This genome's genes are matched to them by orthology.
Class: Metabolism > Metabolism of cofactors and vitamins

[NAD biosynthesis, aspartate => quinolinate => NAD (module M00115, partly present)]
(1) L-Aspartate => Iminoaspartate. L-Aspartate + NAD+ <=> Iminoaspartate + NADH + H+ (R07410, EC 1.4.1.21). Catalysed by aspartate dehydrogenase: AciM339_0681. Alternatively: L-Aspartate + NADP+ <=> Iminoaspartate + NADPH + H+ (R07407, EC 1.4.1.21). Catalysed by aspartate dehydrogenase: AciM339_0681.
(2) Iminoaspartate => Quinolinate. Quinolinate + 2 H2O + Orthophosphate <=> Iminoaspartate + Glycerone phosphate (R04292, EC 2.5.1.72). Catalysed by quinolinate synthase: AciM339_0682.
(3) Quinolinate => Nicotinate D-ribonucleotide. Nicotinate D-ribonucleotide + Diphosphate + CO2 <=> Quinolinate + 5-Phospho-alpha-D-ribose 1-diphosphate (R03348, EC 2.4.2.19). Catalysed by nicotinate-nucleotide pyrophosphorylase (carboxylating): AciM339_0683.
(4) Nicotinate D-ribonucleotide <=> Deamino-NAD+. ATP + Nicotinate D-ribonucleotide <=> Diphosphate + Deamino-NAD+ (R03005, EC 2.7.7.1). Catalysed by nicotinamide-nucleotide adenylyltransferase: AciM339_0236.
(5) Deamino-NAD+ => NAD+. ATP + Deamino-NAD+ + Ammonia <=> AMP + Diphosphate + NAD+ (R00189, EC 6.3.1.5). Catalysed by NAD+ synthase: AciM339_1503.

[Further reactions]
* Nicotinate D-ribonucleotide <=> Nicotinate. Nicotinate D-ribonucleotide + Diphosphate + ADP + Orthophosphate <=> Nicotinate + 5-Phospho-alpha-D-ribose 1-diphosphate + ATP + H2O + H+ (R01724, EC 6.3.4.21). Catalysed by nicotinate phosphoribosyltransferase: AciM339_1266.
* Nicotinamide D-ribonucleotide <=> NAD+. ATP + Nicotinamide D-ribonucleotide <=> Diphosphate + NAD+ (R00137, EC 2.7.7.1). Catalysed by nicotinamide-nucleotide adenylyltransferase: AciM339_0236.
* NAD+ => NADP+. ATP + NAD+ <=> ADP + NADP+ (R00104, EC 2.7.1.23). Catalysed by NAD+ kinase: AciM339_0973.
* NAD+ => Nicotinamide. NAD+ + Histone N6-acetyl-L-lysine + H2O <=> Nicotinamide + Histone-L-lysine + O-Acetyl-ADP-ribose + H+ (R10633, EC 2.3.1.286). Catalysed by NAD-dependent protein deacetylase/lipoamidase: AciM339_0847.
* NAD+ => Nicotinamide. NAD+ + Protein N6-acetyl-L-lysine + H2O <=> Nicotinamide + Protein lysine + O-Acetyl-ADP-ribose + H+ (R10634, EC 2.3.1.286). Catalysed by NAD-dependent protein deacetylase/lipoamidase: AciM339_0847.
* Nicotinamide D-ribonucleotide => Nicotinate D-ribonucleotide. Nicotinamide D-ribonucleotide + H2O <=> Nicotinate D-ribonucleotide + Ammonia (R02322, EC 3.5.1.42). Catalysed by nicotinamide-nucleotide amidase: AciM339_0237.
